AGORA2 Anaerostipes caccae ERR2221232: Pyrimidine catabolism
Organism: Anaerostipes caccae ERR2221232
17 reactions and 10 genes.

- dCMP + H2O + H+ ⇌ dUMP + Ammonium in the cytosol. DCMP Deaminase (EC 3.5.4.12), encoded by ERR2221232.contigs.RAST.CDS.1353.
- dUMP + H2O → Deoxyuridine + phosphate in the cytosol. 5-Nucleotidase (dUMP) (EC 3.1.3.5, 3.1.3.89), encoded by ERR2221232.contigs.RAST.CDS.2543.
- 5,6-dihydrouracil + H2O → N-carbamoyl-beta-alaninate + H+ in the cytosol. Dihydropyrimidinase (5, 6-Dihydrouracil) (EC 3.5.2.2), encoded by ERR2221232.contigs.RAST.CDS.2076 or ERR2221232.contigs.RAST.CDS.603.
- N-carbamoyl-beta-alaninate + H2O + 2 H+ → beta-alanine + CO2 + Ammonium in the cytosol. B-Ureidopropionase (EC 3.5.1.6), encoded by ERR2221232.contigs.RAST.CDS.2073.
- 5,6-dihydrothymine + H2O → 3-Ureidoisobutyrate + H+ in the cytosol. Dihydropyrimidinase (Dihydrothymine) (EC 3.5.2.2), encoded by ERR2221232.contigs.RAST.CDS.603 or ERR2221232.contigs.RAST.CDS.2076.
- 3-Ureidoisobutyrate + H2O + 2 H+ → D-3-Amino-isobutanoate + CO2 + Ammonium in the cytosol. Beta-Ureidopropionase (D-3-Amino-Isobutanoate Forming), encoded by ERR2221232.contigs.RAST.CDS.2073.
- 5,6-dihydrothymine + NADP+ ⇌ H+ + NADPH + Thymine in the cytosol. Dihydrothymin Dehydrogenase (NADP) (EC 1.3.1.2), encoded by ERR2221232.contigs.RAST.CDS.2077.
- 5,6-dihydrouracil + NADP+ → H+ + NADPH + uracil in the cytosol. dihydrouracil dehydrogenase (NADP) irreversible, encoded by ERR2221232.contigs.RAST.CDS.2077.
- phosphate + Uridine ⇌ alpha-D-Ribose 1-phosphate + uracil in the cytosol. Pyrimidine-Nucleoside Phosphorylase (Uracil) (EC 2.4.2.2, 2.4.2.3), encoded by ERR2221232.contigs.RAST.CDS.2153 or ERR2221232.contigs.RAST.CDS.1879.
- cytosine + alpha-D-Ribose 1-phosphate ⇌ Cytidine + phosphate in the cytosol. pyrimidine nucleoside phosphorylase cytosine (EC 2.4.2.2), encoded by ERR2221232.contigs.RAST.CDS.2153.
- Cytidine + H2O + H+ → Ammonium + Uridine in the cytosol. Cytidine Deaminase (EC 3.5.4.5), encoded by ERR2221232.contigs.RAST.CDS.800.
- dUTP + H2O → dUMP + H+ + Diphosphate in the cytosol. DUTP Diphosphatase (EC 3.6.1.-, 3.6.1.23, 3.6.1.9), encoded by ERR2221232.contigs.RAST.CDS.2162.
- H2O + UMP → phosphate + Uridine in the cytosol. 5-Nucleotidase (UMP) (EC 3.1.3.5), encoded by ERR2221232.contigs.RAST.CDS.2543.
- dCMP + H2O → Deoxycytidine + phosphate in the cytosol. 5-Nucleotidase (dCMP) (EC 3.1.3.5, 3.1.3.89), encoded by ERR2221232.contigs.RAST.CDS.2543.
- Deoxycytidine + H2O + H+ → Deoxyuridine + Ammonium in the cytosol. Deoxycytidine Deaminase (EC 3.5.4.5), encoded by ERR2221232.contigs.RAST.CDS.800.
- CMP + H2O → Cytidine + phosphate in the cytosol. 5-Nucleotidase (CMP) (EC 3.1.3.5, 3.1.3.91), encoded by ERR2221232.contigs.RAST.CDS.2543.
- dTMP + H2O → phosphate + Thymidine in the cytosol. 5-Nucleotidase (dTMP) (EC 3.1.3.35, 3.1.3.5, 3.1.3.89), encoded by ERR2221232.contigs.RAST.CDS.2543.

Genes: ERR2221232.contigs.RAST.CDS.2073, ERR2221232.contigs.RAST.CDS.800, ERR2221232.contigs.RAST.CDS.1353, ERR2221232.contigs.RAST.CDS.2076, ERR2221232.contigs.RAST.CDS.603, ERR2221232.contigs.RAST.CDS.2077, ERR2221232.contigs.RAST.CDS.2162, ERR2221232.contigs.RAST.CDS.2543, ERR2221232.contigs.RAST.CDS.2153, ERR2221232.contigs.RAST.CDS.1879